L-proline degradation into L-glutamate in Paramormyrops kingsleyae

Class: Amino-acid degradation. Proteins placed by automatic annotation (unreviewed entries).

Sub-pathway: L-glutamate from L-proline
Step 2 of 2: L-glutamate gamma-semialdehyde dehydrogenase (EC 1.2.1.88). Genes: ENSPKIG00000014420.1 (A0A3B3SXL9)
  L-glutamate 5-semialdehyde + NAD(+) + H2O = L-glutamate + NADH + 2 H(+) [RHEA:30235]
